AGORA2 Bacteroides uniformis ERR2221261: Nucleotide interconversion
Organism: Bacteroides uniformis ERR2221261
47 reactions and 30 genes.

reaction | equation | compartment | EC | gene rule | PMID
23PDE2: 2,3-Cyclic UMP 3-nucleotidohydrolase | 2,3-cyclic UMP(1-) + Water → 3-UMP(2-) + proton | cytosol | 3.1.4.16 | ERR2221261.contigs.RAST.CDS.1657 | -
23PDE4: 2,3-Cyclic CMP 3-nucleotidohydrolase | 2,3-Cyclic CMP + Water → 3-cmp + proton | cytosol | 3.1.4.16 | ERR2221261.contigs.RAST.CDS.1657 | -
23PDE7: 2,3-Cyclic AMP 3-nucleotidohydrolase | 2,3-Cyclic AMP + Water → 3-AMP(2-) + proton | cytosol | 3.1.4.16 | ERR2221261.contigs.RAST.CDS.1657 | -
23PDE9: 2,3-Cyclic GMP 3-nucleotidohydrolase | 2,3-Cyclic GMP + Water → 3-GMP + proton | cytosol | 3.1.4.16 | ERR2221261.contigs.RAST.CDS.1657 | -
ADK1: Adenylate Kinase | AMP + ATP ⇌ 2 ADP | cytosol | 2.7.4.3 | ERR2221261.contigs.RAST.CDS.963 | -
ADPRDP: ADPribose Diphosphatase | ADPribose + Water → AMP + 2 proton + alpha-D-Ribose 5-phosphate | cytosol | 3.6.1.13 | ERR2221261.contigs.RAST.CDS.2872 | -
ADSS: Adenylosuccinate Synthase | L-aspartate + GTP + IMP → N6-(1,2-Dicarboxyethyl)-AMP + GDP + 2 proton + hydrogenphosphate | cytosol | 6.3.4.4 | ERR2221261.contigs.RAST.CDS.1345 | -
AMPN: AMP nucleosidase | AMP + Water → Adenine + alpha-D-Ribose 5-phosphate | cytosol | 3.2.2.4 | ERR2221261.contigs.RAST.CDS.1534 | -
PUNP1: Purine-Nucleoside Phosphorylase (Adenosine) | Adenosine + hydrogenphosphate ⇌ Adenine + alpha-D-Ribose 1-phosphate | cytosol | 2.4.2.1 | ERR2221261.contigs.RAST.CDS.3413 or ERR2221261.contigs.RAST.CDS.15 | -
PUNP7: Purine-Nucleoside Phosphorylase (Xanthosine) | hydrogenphosphate + xanthosine ⇌ alpha-D-Ribose 1-phosphate + Xanthine | cytosol | 2.4.2.-, 2.4.2.1 | ERR2221261.contigs.RAST.CDS.3413 or ERR2221261.contigs.RAST.CDS.15 | -
BPNT: 3, 5-Bisphosphate Nucleotidase | Water + adenosine 3,5-bismonophosphate(4-) → AMP + hydrogenphosphate | cytosol | 3.1.3.7, 3.1.3.97 | ERR2221261.contigs.RAST.CDS.3108 | -
CYTDK1: ATPcytidine 5-Phosphotransferase | ATP + Cytidine → ADP + CMP + proton | cytosol | 2.7.1.213, 2.7.1.48 | ERR2221261.contigs.RAST.CDS.3917 or ERR2221261.contigs.RAST.CDS.2546 | -
CYTDK2: cytidine kinase (GTP) | Cytidine + GTP → CMP + GDP + proton | cytosol | 2.7.1.213, 2.7.1.48 | ERR2221261.contigs.RAST.CDS.2546 or ERR2221261.contigs.RAST.CDS.3917 | -
CYTDK3: ITPcytidine 5-phosphotransferase | Cytidine + ITP(3-) → CMP + proton + IDP(3-) | cytosol | 2.7.4.14 | ERR2221261.contigs.RAST.CDS.2847 or ERR2221261.contigs.RAST.CDS.2879 | -
CYTK1: Cytidylate Kinase (CMP) | ATP + CMP ⇌ ADP + CDP | cytosol | 2.7.4.14, 2.7.4.25 | ERR2221261.contigs.RAST.CDS.2879 or ERR2221261.contigs.RAST.CDS.2847 | -
CYTK2: Cytidylate Kinase (dCMP) | ATP + dCMP ⇌ ADP + dCDP | cytosol | 2.7.4.13, 2.7.4.14, 2.7.4.25 | ERR2221261.contigs.RAST.CDS.2879 or ERR2221261.contigs.RAST.CDS.2847 | -
DGK1: Deoxyguanylate Kinase (dGMP:ATP) | ATP + dGMP ⇌ ADP + dGDP | cytosol | 2.7.4.12, 2.7.4.13, 2.7.4.8 | ERR2221261.contigs.RAST.CDS.2702 or ERR2221261.contigs.RAST.CDS.3246 | -
DURIK1: Deoxyuridine Kinase (ATP:Deoxyuridine) | ATP + Deoxyuridine → ADP + dUMP + proton | cytosol | 2.7.1.145, 2.7.1.21 | ERR2221261.contigs.RAST.CDS.2992 | -
TMDS: Thymidylate Synthase | dUMP + 5,10-Methylenetetrahydrofolate → 7,8-Dihydrofolate + dTMP | cytosol | 2.1.1.45 | ERR2221261.contigs.RAST.CDS.152 or ERR2221261.contigs.RAST.CDS.2833 | -
DTMPK: DTMP Kinase | ATP + dTMP → ADP + dTDP | cytosol | 2.7.4.12, 2.7.4.13, 2.7.4.9 | - | -
NDPK4: Nucleoside-Diphosphate Kinase (ATP:dTDP) | ATP + dTDP ⇌ ADP + dTTP | cytosol | 2.7.4.6 | - | -
DURIPP: Deoxyuridine Phosphorylase | Deoxyuridine + hydrogenphosphate ⇌ 2-Deoxy-D-ribose 1-phosphate + uracil | cytosol | 2.4.2.1, 2.4.2.2, 2.4.2.3, 2.4.2.4 | ERR2221261.contigs.RAST.CDS.3413 or ERR2221261.contigs.RAST.CDS.15 | -
IMPD: IMP Dehydrogenase | Water + IMP + Nicotinamide adenine dinucleotide → proton + Nicotinamide adenine dinucleotide - reduced + Xanthosine 5-phosphate | cytosol | 1.1.1.205 | ERR2221261.contigs.RAST.CDS.2226 | -
GMPS2: GMP Synthase | ATP + L-glutamine + Water + Xanthosine 5-phosphate → AMP + L-glutamate + GMP + 2 proton + Diphosphate | cytosol | 6.3.5.2 | ERR2221261.contigs.RAST.CDS.891 or ERR2221261.contigs.RAST.CDS.892 or ERR2221261.contigs.RAST.CDS.2754 | -
GK1: Guanylate Kinase (GMP:ATP) | ATP + GMP ⇌ ADP + GDP | cytosol | 2.7.4.8 | ERR2221261.contigs.RAST.CDS.2702 or ERR2221261.contigs.RAST.CDS.3246 | -
GK2: guanylate kinase (GMPdATP) | dATP + GMP ⇌ dADP + GDP | cytosol | 2.7.4.8 | ERR2221261.contigs.RAST.CDS.3246 or ERR2221261.contigs.RAST.CDS.2702 | -
r0345: ATP:AMP Phosphotransferase Ec:2.7.4.11 | ATP + dAMP(2-) ⇌ ADP + dADP | cytosol | 2.7.4.11 | ERR2221261.contigs.RAST.CDS.963 | -
NTD9: 5-Nucleotidase (GMP) | GMP + Water → Guanosine + hydrogenphosphate | cytosol | 3.1.3.5 | ERR2221261.contigs.RAST.CDS.1657 or ERR2221261.contigs.RAST.CDS.4171 or ERR2221261.contigs.RAST.CDS.4170 | -
NTD10: 5-Nucleotidase (XMP) | Water + Xanthosine 5-phosphate → hydrogenphosphate + xanthosine | cytosol | 3.1.3.5 | ERR2221261.contigs.RAST.CDS.4170 or ERR2221261.contigs.RAST.CDS.4171 or ERR2221261.contigs.RAST.CDS.1657 | -
NDPK1: Nucleoside-Diphosphate Kinase (ATP:GDP) | ATP + GDP ⇌ ADP + GTP | cytosol | 2.7.4.6 | - | -
NDPK2: Nucleoside-Diphosphate Kinase (ATP:UDP) | ATP + UDP ⇌ ADP + UTP | cytosol | 2.7.4.6 | - | -
CTPS1: CTP Synthase (NH3) | ATP + Ammonium + UTP → ADP + CTP + 2 proton + hydrogenphosphate | cytosol | 6.3.4.2 | ERR2221261.contigs.RAST.CDS.1366 | -
RNTR3: ribonucleoside-triphosphate reductase (CTP) | CTP + Reduced thioredoxin → dCTP + Water + Oxidized thioredoxin | cytosol | 1.17.4.2 | ERR2221261.contigs.RAST.CDS.572 | -
CYTDK4: UTPcytidine 5-phosphotransferase | Cytidine + UTP → CMP + proton + UDP | cytosol | 2.7.1.48 | ERR2221261.contigs.RAST.CDS.3917 or ERR2221261.contigs.RAST.CDS.2546 | -
RNTR4: ribonucleoside-triphosphate reductase (UTP) | Reduced thioredoxin + UTP → dUTP + Water + Oxidized thioredoxin | cytosol | 1.17.4.2 | ERR2221261.contigs.RAST.CDS.572 | -
NTD6: 5-Nucleotidase (dAMP) | dAMP(2-) + Water → 2-deoxyadenosine + hydrogenphosphate | cytosol | 3.1.3.5, 3.1.3.89 | ERR2221261.contigs.RAST.CDS.1657 or ERR2221261.contigs.RAST.CDS.4170 or ERR2221261.contigs.RAST.CDS.4171 | -
NTD7: 5-Nucleotidase (AMP) | AMP + Water → Adenosine + hydrogenphosphate | cytosol | 3.1.3.5 | ERR2221261.contigs.RAST.CDS.4170 or ERR2221261.contigs.RAST.CDS.4171 or ERR2221261.contigs.RAST.CDS.1657 | -
NTD8: 5-Nucleotidase (dGMP) | dGMP + Water → Deoxyguanosine + hydrogenphosphate | cytosol | 3.1.3.5, 3.1.3.89 | ERR2221261.contigs.RAST.CDS.1657 or ERR2221261.contigs.RAST.CDS.4171 or ERR2221261.contigs.RAST.CDS.4170 | -
PPGPPDP: guanosine-3,5-bis(diphosphate) 3-diphosphatase | Water + Guanosine 3,5-bis(diphosphate) → GDP + Diphosphate | cytosol | 3.1.7.2 | ERR2221261.contigs.RAST.CDS.425 | -
RNTR1: ribonucleoside-triphosphate reductase (ATP) | ATP + Reduced thioredoxin → dATP + Water + Oxidized thioredoxin | cytosol | 1.17.4.2 | ERR2221261.contigs.RAST.CDS.572 | -
RNTR2: ribonucleoside-triphosphate reductase (GTP) | GTP + Reduced thioredoxin → dGTP + Water + Oxidized thioredoxin | cytosol | 1.17.4.2 | ERR2221261.contigs.RAST.CDS.572 | -
NTPTP1: Nucleoside triphosphate tripolyhydrolase | dGTP + Water → Deoxyguanosine + triphosphate(5-) | cytosol | 3.1.5.1 | ERR2221261.contigs.RAST.CDS.3987 | -
ADK2: adenylate kinase (Inorganic triphosphate) | AMP + triphosphate(5-) ⇌ ADP + Diphosphate | cytosol | 2.7.4.3 | ERR2221261.contigs.RAST.CDS.963 | -
SADT: Sulfate Adenylyltransferase | ATP + proton + sulfate → 5-adenylyl sulfate(2-) + Diphosphate | cytosol | 2.7.7.4 | ERR2221261.contigs.RAST.CDS.3105 or ERR2221261.contigs.RAST.CDS.3103 | -
ADSK: Adenylyl-Sulfate Kinase | 5-adenylyl sulfate(2-) + ATP → ADP + proton + Phosphoadenosine phosphosulfate | cytosol | 2.7.1.25 | ERR2221261.contigs.RAST.CDS.3106 | -
TMDK1: Thymidine Kinase (ATP:Thymidine) | ATP + Thymidine → ADP + dTMP + proton | cytosol | 2.7.1.145, 2.7.1.21 | ERR2221261.contigs.RAST.CDS.2992 | -
URIDK1: uridylate kinase (UMP) | ATP + UMP → ADP + UDP | cytosol | 2.7.4.22 | - | -

Genes: ERR2221261.contigs.RAST.CDS.1657, ERR2221261.contigs.RAST.CDS.963, ERR2221261.contigs.RAST.CDS.2872, ERR2221261.contigs.RAST.CDS.3106, ERR2221261.contigs.RAST.CDS.1345, ERR2221261.contigs.RAST.CDS.1534, ERR2221261.contigs.RAST.CDS.3108, ERR2221261.contigs.RAST.CDS.1366, ERR2221261.contigs.RAST.CDS.3917, ERR2221261.contigs.RAST.CDS.2546, ERR2221261.contigs.RAST.CDS.2847, ERR2221261.contigs.RAST.CDS.2879, ERR2221261.contigs.RAST.CDS.2702, ERR2221261.contigs.RAST.CDS.3246, ERR2221261.contigs.RAST.CDS.2992, ERR2221261.contigs.RAST.CDS.3413, ERR2221261.contigs.RAST.CDS.15, ERR2221261.contigs.RAST.CDS.891, ERR2221261.contigs.RAST.CDS.892, ERR2221261.contigs.RAST.CDS.2754, ERR2221261.contigs.RAST.CDS.2226, ERR2221261.contigs.RAST.CDS.4170, ERR2221261.contigs.RAST.CDS.4171, ERR2221261.contigs.RAST.CDS.3987, ERR2221261.contigs.RAST.CDS.425, ERR2221261.contigs.RAST.CDS.572, ERR2221261.contigs.RAST.CDS.3105, ERR2221261.contigs.RAST.CDS.3103, ERR2221261.contigs.RAST.CDS.152, ERR2221261.contigs.RAST.CDS.2833